GDP-L-fucose biosynthesis via de novo pathway in Caenispirillum salinarum AK4

Class: Nucleotide-sugar biosynthesis. Proteins placed by automatic annotation (unreviewed entries).

Sub-pathway: GDP-L-fucose from GDP-alpha-D-mannose
Step 2 of 2: GDP-L-fucose synthase (EC 1.1.1.271). Genes: fcl (C882_0344, K9GW96), fcl (C882_3391, K9HAU2)
  GDP-beta-L-fucose + NADP(+) = GDP-4-dehydro-alpha-D-rhamnose + NADPH + H(+) [RHEA:18885]
